Organism: Parenemella sanctibonifatiensis. Proteins placed by automatic annotation (unreviewed entries).

Sub-pathway: L-seryl-tRNA(Sec) from L-serine and tRNA(Sec)
Step 1 of 1: serine--tRNA ligase (EC 6.1.1.11). Genes: serS (CGZ91_04515, A0A255EP39)
  tRNA(Ser) + L-serine + ATP = L-seryl-tRNA(Ser) + AMP + diphosphate + H(+) [RHEA:12292]
  tRNA(Sec) + L-serine + ATP = L-seryl-tRNA(Sec) + AMP + diphosphate + H(+) [RHEA:42580]

Pathway: selenocysteinyl-tRNA(Sec) biosynthesis (aminoacyl-trna biosynthesis) in Parenemella sanctibonifatiensis.
